AGORA2 Exiguobacterium marinum ERR2221224: Cell wall biosynthesis
Organism: Exiguobacterium marinum ERR2221224
38 reactions and 24 genes.

- N-Acetyl-beta-D-mannosaminyl-1,4-N-acetyl-D- glucosaminyldiphosphoundecaprenol + 45 CDPglycerol <=> 45 CMP + 45 H+ + Prenol-45n teichoic acid in the cytosol. CDP-glycerol polyglycerophosphate glycerophosphotransferase, no gene assigned.
- 45 D-alanine + 45 ATP + Prenol-45n teichoic acid => 45 AMP + 45 H2O + 45 Diphosphate + Prenol-45n teichoic acid-alanine substituted in the cytosol. D-alanine-polyphosphoribitol ligase, no gene assigned.
- Peptidoglycan polymer (n-1 subunits) + Prenol-45n teichoic acid-alanine substituted <=> glycerol teichoic acid (n=45), linked, D-ala substituted + Undecaprenyl phosphate in the cytosol. Teichoic acid D-alanine substituted export, encoded by ERR2221224.contigs.RAST.CDS.2372 and ERR2221224.contigs.RAST.CDS.2371.
- UDP-N-acetyl-alpha-D-glucosamine(2-) + Undecaprenyl phosphate => UMP + Undecaprenyl diphospho N-acetyl-glucosamine in the cytosol. UDP-N-acetylglucosamine:undecaprenylphosphate N-acetylglucosamine -1-phosphate transferase (EC 2.7.8.33), encoded by ERR2221224.contigs.RAST.CDS.2635.
- H2O + 30 UDP-N-acetyl-D-galactosamine(2-) + 30 UDPglucose <=> minor teichoic acid (acetylgalactosamine glucose phosphate, n=30) + 30 UDP + 30 UMP in the cytosol. Minor teichoic acid synthesis (n=30), no gene assigned.
- 45 UDP-N-acetyl-D-galactosamine(2-) + 45 UDP-D-glucuronate <=> 45 H+ + teichuronic acid (GlcA + GalNac, 45 repeating unit) + 45 UDP + 45 UMP in the cytosol. teichuronic acid n=45 unlinked GalNAc-GlcA repeated, encoded by unknown genes and ERR2221224.contigs.RAST.CDS.164 and unknown genes.
- UDP-N-acetylmuramoyl-L-alanyl-gamma-D-glutamyl-L-lysyl-D-alanyl-D-alanine + Undecaprenyl phosphate => Undecaprenyl-diphospho-N-acetylmuramoyl-L-alanyl-gamma-D-glutamyl-L-lysyl-D-alanyl-D-alanine + UMP in the cytosol. phospho-N-acetylmuramoyl-pentapeptide-transferase (gamma-glutamate) (EC 2.7.8.13), encoded by ERR2221224.contigs.RAST.CDS.1341.
- Undecaprenyl-diphospho-N-acetylmuramoyl-L-alanyl-gamma-D-glutamyl-L-lysyl-D-alanyl-D-alanine + UDP-N-acetyl-alpha-D-glucosamine(2-) => H+ + Undecaprenyl-diphospho-N-acetylmuramoyl-(N-acetylglucosamine)-L-alanyl-gamma-D-glutamyl-L-lysyl-D-alanyl-D-alanine + UDP in the cytosol. UDP-N-acetylglucosamine-N-acetylmuramyl-(pentapeptide)pyrophosphoryl-undecaprenol N-acetylglucosamine transferase (EC 2.4.1.227), encoded by ERR2221224.contigs.RAST.CDS.1343.
- ATP + Ammonium + Undecaprenyl-diphospho-N-acetylmuramoyl-(N-acetylglucosamine)-L-alanyl-gamma-D-glutamyl-L-lysyl-D-alanyl-D-alanine => ADP + H+ + phosphate + Undecaprenyl-diphospho-N-acetylmuramoyl-(N-acetylglucosamine)-L-alanyl-D-isoglutaminyl-L-lysyl-D-alanyl-D-alanine in the cytosol. glutamine synthetase (uaaGgla) (EC 6.3.1.2), encoded by ERR2221224.contigs.RAST.CDS.1363 or ERR2221224.contigs.RAST.CDS.2605.
- Undecaprenyl phosphate + UDP-N-acetylmuramoyl-L-alanyl-D-glutamyl-meso-2,6-diaminopimeloyl-D-alanyl-D-alanine => Undecaprenyl-diphospho-N-acetylmuramoyl-L-alanyl-D-glutamyl-meso-2,6-diaminopimeloyl-D-alanyl-D-alanine + UMP in the cytosol. phospho-N-acetylmuramoyl-pentapeptide-transferase (meso-2,6-diaminopimelate) (EC 2.7.8.13), encoded by ERR2221224.contigs.RAST.CDS.1341.
- UDP-N-acetyl-alpha-D-glucosamine(2-) + Undecaprenyl-diphospho-N-acetylmuramoyl-L-alanyl-D-glutamyl-meso-2,6-diaminopimeloyl-D-alanyl-D-alanine => H+ + Undecaprenyl-diphospho-N-acetylmuramoyl-(N-acetylglucosamine)-L-ala-D-glu-meso-2,6-diaminopimeloyl-D-ala-D-ala + UDP in the cytosol. UDP-N-acetylglucosamine-N-acetylmuramyl-(pentapeptide)pyrophosphoryl-undecaprenol N-acetylglucosamine transferase (EC 2.4.1.227), encoded by ERR2221224.contigs.RAST.CDS.1343.
- ATP + Ammonium + Undecaprenyl-diphospho-N-acetylmuramoyl-(N-acetylglucosamine)-L-ala-D-glu-meso-2,6-diaminopimeloyl-D-ala-D-ala => ADP + H+ + phosphate + Undecaprenyl-diphospho-N-acetylmuramoyl-(N-acetylglucosamine)-L-alanyl-D-glutaminyl-meso-2,6-diaminopimeloyl-D-alanyl-D-alanine in the cytosol. glutamine synthetase (uaagmda) (EC 6.3.1.2), encoded by ERR2221224.contigs.RAST.CDS.1363 or ERR2221224.contigs.RAST.CDS.2605.
- Peptidoglycan polymer (n-1 subunits) + H+ + Undecaprenyl-diphospho-N-acetylmuramoyl-(N-acetylglucosamine)-L-ala-D-glu-meso-2,6-diaminopimeloyl-D-ala-D-ala => Peptidoglycan polymer (n subunits) + CO2 + Undecaprenyl diphosphate in the cytosol. Peptidoglycan subunit synthesis, encoded by ERR2221224.contigs.RAST.CDS.2936 or ERR2221224.contigs.RAST.CDS.2135 or ERR2221224.contigs.RAST.CDS.1893.
- H2O + Undecaprenyl diphosphate => H+ + phosphate + Undecaprenyl phosphate in the cytosol. undecaprenyl-diphosphatase (EC 3.6.1.27), encoded by ERR2221224.contigs.RAST.CDS.422 or ERR2221224.contigs.RAST.CDS.1029.
- Peptidoglycan polymer (n-1 subunits) + Prenol-45n teichoic acid-glucose substituted <=> glycerol teichoic acid (n=45), linked, glucose substituted + Undecaprenyl phosphate in the cytosol. Teichoic acid glucose substituted export, encoded by ERR2221224.contigs.RAST.CDS.2371 and ERR2221224.contigs.RAST.CDS.2372.
- Peptidoglycan polymer (n-1 subunits) + Prenol-45n teichoic acid <=> glycerol teichoic acid (n=45), linked, unsubstituted + Undecaprenyl phosphate in the cytosol. Teichoic acid unsubstituted export, encoded by ERR2221224.contigs.RAST.CDS.2371 and ERR2221224.contigs.RAST.CDS.2372.
- Prenol-45n teichoic acid + 45 UDPglucose <=> 45 H+ + Prenol-45n teichoic acid-glucose substituted + 45 UDP in the cytosol. Polyglycerol-phosphate alpha-glucosyltransferase, no gene assigned.
- Acetyl-CoA + D-Glucosamine 1-phosphate => N-Acetyl-D-glucosamine 1-phosphate + CoA + H+ in the cytosol. glucosamine-1-phosphate N-acetyltransferase (EC 2.3.1.157), encoded by ERR2221224.contigs.RAST.CDS.674 and ERR2221224.contigs.RAST.CDS.674.
- ATP + Ammonium + Undecaprenyl-diphospho-N-acetylmuramoyl-(N-acetylglucosamine)-L-alanyl-D-glutamyl-L-lysyl-D-alanyl-D-alanine => ADP + H+ + phosphate + Undecaprenyl-diphospho-N-acetylmuramoyl-(N-acetylglucosamine)-L-alanyl-D-glutaminyl-L-lysyl-D-alanyl-D-alanine in the cytosol. glutamine synthetase (uaaAgld) (EC 6.3.1.2), encoded by ERR2221224.contigs.RAST.CDS.1363 or ERR2221224.contigs.RAST.CDS.2605.
- Glycerol 3-phosphate + fa6coa,Iso-C16:0 CoA Isohexadecanoyl-CoA <=> 1-hexadecanoyl-sn-glycerol 3-phosphate + CoA in the cytosol. Hexadecanoyl(palmitoyl)-glycerol-3-phosphate O-acyltransferase, encoded by ERR2221224.contigs.RAST.CDS.1106 and (ERR2221224.contigs.RAST.CDS.363 or ERR2221224.contigs.RAST.CDS.1042).
- D-Glucosamine 1-phosphate <=> D-Glucosamine 6-phosphate in the cytosol. phosphoglucosamine mutase (EC 5.4.2.10), encoded by ERR2221224.contigs.RAST.CDS.1608.
- Glycerol 3-phosphate + Stearoyl-CoA (n-C18:0CoA) => 1-octadecanoyl-sn-glycerol 3-phosphate + CoA in the cytosol. Stearoyl-glycerol-3-phosphate O-acyltransferase, encoded by (ERR2221224.contigs.RAST.CDS.1042 or ERR2221224.contigs.RAST.CDS.363) and ERR2221224.contigs.RAST.CDS.1106.
- Glycerol 3-phosphate + Tetradecanoyl-CoA (n-C14:0CoA) <=> 1-tetradecanoyl-sn-glycerol 3-phosphate + CoA in the cytosol. Tetradecanoyl-CoA(myristoyl)-glycerol-3-phosphate O-acyltransferase, encoded by ERR2221224.contigs.RAST.CDS.1106 and (ERR2221224.contigs.RAST.CDS.1042 or ERR2221224.contigs.RAST.CDS.363).
- Myristoyllipoteichoic acid (n=24), linked, unsubstituted + 24 UDP-N-acetyl-alpha-D-glucosamine(2-) <=> 24 H+ + Myristoyllipoteichoic acid (n=24), linked, N-acetyl-D-glucosamine + 24 UDP in the cytosol. myristoyl-lipoteichoic acid synthesis (n=24), linked, N-acetylglucosamine substituted (EC 2.7.8.-), encoded by ERR2221224.contigs.RAST.CDS.2635.
- Palmitoyllipoteichoic acid (n=24), linked, unsubstituted + 24 UDP-N-acetyl-alpha-D-glucosamine(2-) <=> 24 H+ + Palmitoyllipoteichoic acid (n=24), linked, N-acetyl-D-glucosamine + 24 UDP in the cytosol. palmitoyl-lipoteichoic acid synthesis (n=24), linked, N-acetylglucosamine substituted (EC 2.7.8.-), encoded by ERR2221224.contigs.RAST.CDS.2635.
- Stearoyllipoteichoic acid (n=24), linked, unsubstituted + 24 UDP-N-acetyl-alpha-D-glucosamine(2-) <=> 24 H+ + Stearoyllipoteichoic acid (n=24), linked, N-acetyl-D-glucosamine + 24 UDP in the cytosol. stearoyl-lipoteichoic acid synthesis (n=24), linked, N-acetylglucosamine substituted (EC 2.7.8.-), encoded by ERR2221224.contigs.RAST.CDS.2635.
- Anteisopentadecanoyllipoteichoic acid (n=24), linked, unsubstituted + 24 UDP-N-acetyl-alpha-D-glucosamine(2-) <=> Anteisopentadecanoyllipoteichoic acid (n=24), linked, N-acetyl-D-glucosamine + 24 H+ + 24 UDP in the cytosol. anteisopentadecanoyl-lipoteichoic acid synthesis (n=24), linked, N-acetylglucosamine substituted (EC 2.7.8.-), encoded by ERR2221224.contigs.RAST.CDS.2635.
- Anteisoheptadecanoyllipoteichoic acid (n=24), linked, unsubstituted + 24 UDP-N-acetyl-alpha-D-glucosamine(2-) <=> Anteisoheptadecanoyllipoteichoic acid (n=24), linked, N-acetyl-D-glucosamine + 24 H+ + 24 UDP in the cytosol. anteisoheptadecanoyl-lipoteichoic acid synthesis (n=24), linked, N-acetylglucosamine substituted (EC 2.7.8.-), encoded by ERR2221224.contigs.RAST.CDS.2635.
- Isotetradecanoyllipoteichoic acid (n=24), linked, unsubstituted + 24 UDP-N-acetyl-alpha-D-glucosamine(2-) <=> 24 H+ + Isotetradecanoyllipoteichoic acid (n=24), linked, N-acetyl-D-glucosamine + 24 UDP in the cytosol. isotetradecanoyl-lipoteichoic acid synthesis (n=24), linked, N-acetylglucosamine substituted (EC 2.7.8.-), encoded by ERR2221224.contigs.RAST.CDS.2635.
- Isopentadecanoyllipoteichoic acid (n=24), linked, unsubstituted + 24 UDP-N-acetyl-alpha-D-glucosamine(2-) <=> 24 H+ + Isopentadecanoyllipoteichoic acid (n=24), linked, N-acetyl-D-glucosamine + 24 UDP in the cytosol. isopentadecanoyl-lipoteichoic acid synthesis (n=24), linked, N-acetylglucosamine substituted (EC 2.7.8.-), encoded by ERR2221224.contigs.RAST.CDS.2635.
- Isohexadecanoyllipoteichoic acid (n=24), linked, unsubstituted + 24 UDP-N-acetyl-alpha-D-glucosamine(2-) <=> 24 H+ + Isohexadecanoyllipoteichoic acid (n=24), linked, N-acetyl-D-glucosamine + 24 UDP in the cytosol. isohexadecanoyl-lipoteichoic acid synthesis (n=24), linked, N-acetylglucosamine substituted (EC 2.7.8.-), encoded by ERR2221224.contigs.RAST.CDS.2635.
- Isoheptadecanoyllipoteichoic acid (n=24), linked, unsubstituted + 24 UDP-N-acetyl-alpha-D-glucosamine(2-) <=> 24 H+ + Isoheptadecanoyllipoteichoic acid (n=24), linked, N-acetyl-D-glucosamine + 24 UDP in the cytosol. isoheptadecanoyl-lipoteichoic acid synthesis (n=24), linked, N-acetylglucosamine substituted (EC 2.7.8.-), encoded by ERR2221224.contigs.RAST.CDS.2635.
- H+ + NADPH + UDP-N-acetyl-3-O-(1-carboxyvinyl)-D-glucosamine => NADP+ + UDP-N-acetylmuramate in the cytosol. UDP-N-acetylenolpyruvoylglucosamine reductase (EC 1.1.1.158), encoded by ERR2221224.contigs.RAST.CDS.187.
- L-alanine + ATP + UDP-N-acetylmuramate => ADP + H+ + phosphate + UDP-N-acetylmuramoyl-L-alanine in the cytosol. UDP-N-acetylmuramoyl-L-alanine synthetase (EC 6.3.2.8), encoded by ERR2221224.contigs.RAST.CDS.2947.
- ATP + D-Glutamate + UDP-N-acetylmuramoyl-L-alanine => ADP + H+ + phosphate + UDP-N-acetylmuramoyl-L-alanyl-D-glutamate in the cytosol. UDP-N-acetylmuramoyl-L-alanyl-D-glutamate synthetase (EC 6.3.2.9), encoded by ERR2221224.contigs.RAST.CDS.1342.
- meso-2,6-Diaminoheptanedioate + ATP + UDP-N-acetylmuramoyl-L-alanyl-D-glutamate => ADP + H+ + phosphate + UDP-N-acetylmuramoyl-L-alanyl-D-gamma-glutamyl-meso-2,6-diaminopimelate in the cytosol. UDP-N-acetylmuramoyl-L-alanyl-D-glutamyl-meso-2,6-diaminopimelate synthetase (EC 6.3.2.13), encoded by ERR2221224.contigs.RAST.CDS.1700 or ERR2221224.contigs.RAST.CDS.1158.
- D-Alanyl-D-alanine + ATP + UDP-N-acetylmuramoyl-L-alanyl-D-gamma-glutamyl-meso-2,6-diaminopimelate => ADP + H+ + phosphate + UDP-N-acetylmuramoyl-L-alanyl-D-glutamyl-meso-2,6-diaminopimeloyl-D-alanyl-D-alanine in the cytosol. UDP-N-acetylmuramoyl-L-alanyl-D-glutamyl-meso-2,6-diaminopimeloyl-D-alanyl-D-alanine synthetase (EC 6.3.2.15), no gene assigned.
- Farnesyl diphosphate + 8 Isopentenyl diphosphate => 8 Diphosphate + Undecaprenyl diphosphate in the cytosol. Undecaprenyl diphosphate synthase (EC 2.5.1.31), encoded by ERR2221224.contigs.RAST.CDS.1175.